Murein Recycling in Wenyingzhuangia fucanilytica CZ1127
Subsystem of EMBL GEMs Wenyingzhuangia fucanilytica CZ1127, a genome-scale metabolic model of Wenyingzhuangia fucanilytica CZ1127. It holds 28 reactions and 11 genes.
The model file names no subsystems; reactions are grouped by the subsystem or pathway that their identifiers have in BiGG, VMH, KEGG or MetaCyc, so a group may be only a fragment of its pathway.

- L-alanine-L-glutamate + H2O => L-Alanine + L-Glutamate in the cytosol. L-alanyl-gamma-L-glutamate peptidase (EC 3.4.13.18), encoded by WP_068824257.1.
- H2O + Three disacharide linked murein units (tetrapeptide crosslinked tetrapeptide (A2pm->D-ala) & tetrapeptide corsslinked tetrapeptide (A2pm->D-ala)) (middle of chain) => Three disacharide linked murein units (tetrapeptide crosslinked tetrapeptide (A2pm->D-ala), one uncrosslinked tetrapaptide) (middle of chain) in the periplasm. Murein D,D-endopeptidase (murein4px4px4p) (periplasm), no gene assigned.
- Three disacharide linked murein units (tetrapeptide crosslinked tetrapeptide (A2pm->D-ala), one uncrosslinked tetrapaptide) (middle of chain) => N-Acetyl-D-glucosamine(anhydrous)N-Acetylmuramyl-tetrapeptide + Two disacharide linked murein units, tetrapeptide corsslinked tetrapeptide (A2pm->D-ala) (middle of chain) in the periplasm. Murein lytic transglycosylase (murein4px4p4p) (periplasm), encoded by WP_083194677.1.
- N-Acetyl-D-glucosamine(anhydrous)N-Acetylmuramyl-tetrapeptide + H2O => L-alanine-D-glutamate-meso-2,6-diaminoheptanedioate-D-alanine + N-Acetyl-D-glucosamine(anhydrous)N-Acetylmuramic acid in the periplasm. N-Acetyl-D-glucosamine(anhydrous)N-Acetylmuramyl-tetrapeptide amidase (periplasm), encoded by WP_068827063.1.
- ATP [cytosol] + H2O [cytosol] + L-alanine-D-glutamate-meso-2,6-diaminoheptanedioate-D-alanine [periplasm] => L-alanine-D-glutamate-meso-2,6-diaminoheptanedioate-D-alanine [cytosol] + ADP [cytosol] + H+ [cytosol] + Phosphate [cytosol]. Tetrapeptide (LalaDgluMdapDala) transport via ABC system (periplasm), no gene assigned.
- L-alanine-D-glutamate-meso-2,6-diaminoheptanedioate-D-alanine + H2O => L-alanine-D-glutamate-meso-2,6-diaminoheptanedioate + D-Alanine in the cytosol. Tetrapeptide L,D-carboxypeptidase, encoded by WP_083194687.1.
- L-alanine-D-glutamate-meso-2,6-diaminoheptanedioate + ATP + UDP-N-acetylmuramate => ADP + H+ + Phosphate + UDP-N-acetylmuramoyl-L-alanyl-D-gamma-glutamyl-meso-2,6-diaminopimelate in the cytosol. UDP-N-acetylmuramate:L-alanyl-gamma-D-glutamyl-meso-diaminopimelate ligase, encoded by WP_068828004.1.
- L-alanine-D-glutamate-meso-2,6-diaminoheptanedioate-D-alanine + ATP + UDP-N-acetylmuramate => ADP + H+ + Phosphate + UDP-N-acetylmuramoyl-L-alanyl-D-gamma-glutamyl-meso-2,6-diaminopimelate-D-alanine in the cytosol. UDP-N-acetylmuramate:L-alanyl-gamma-D-glutamyl-meso-diaminopimelate-D-alanine ligase, encoded by WP_068828004.1.
- H2O + UDP-N-acetylmuramoyl-L-alanyl-D-gamma-glutamyl-meso-2,6-diaminopimelate-D-alanine => D-Alanine + UDP-N-acetylmuramoyl-L-alanyl-D-gamma-glutamyl-meso-2,6-diaminopimelate in the cytosol. UDP-N-acetylmuramoyl-L-alanyl-D-gamma-glutamyl-meso-2,6-diaminopimelate-D-alanine L,D-carboxypeptidase, encoded by WP_083194687.1.
- N-Acetyl-D-glucosamine(anhydrous)N-Acetylmuramyl-tetrapeptide [periplasm] + H+ [periplasm] => N-Acetyl-D-glucosamine(anhydrous)N-Acetylmuramyl-tetrapeptide [cytosol] + H+ [cytosol]. GlcNAc-anhMurNAc tetrapeptide transport in via proton symport (periplasm), no gene assigned.
- N-Acetyl-D-glucosamine(anhydrous)N-Acetylmuramyl-tetrapeptide + H2O => L-alanine-D-glutamate-meso-2,6-diaminoheptanedioate-D-alanine + N-Acetyl-D-glucosamine(anhydrous)N-Acetylmuramic acid in the cytosol. N-Acetyl-D-glucosamine(anhydrous)N-Acetylmuramyl-tetrapeptide amidase, encoded by WP_068827063.1.
- N-Acetyl-D-glucosamine(anhydrous)N-Acetylmuramic acid + H2O => N-Acetyl-D-glucosamine + 1,6-anhydrous-N-Acetylmuramate in the cytosol. N-Acetyl-D-glucosamine(anhydrous)N-Acetylmuramyl beta -1,4-N-acetylglucosaminidase, no gene assigned.
- N-Acetyl-D-glucosamine + ATP => N-Acetyl-D-glucosamine 6-phosphate + ADP + H+ in the cytosol. N-acetylglucosamine kinase (EC 2.7.1.59), no gene assigned.
- 1,6-anhydrous-N-Acetylmuramate + ATP + H2O => N-acetylmuramate 6-phosphate + ADP + H+ in the cytosol. 1,6-anhydrous-N-Acetylmuramate kinase, encoded by WP_068824055.1.
- N-Acetyl-D-glucosamine(anhydrous)N-Acetylmuramyl-tetrapeptide + H2O => D-Alanine + N-Acetyl-D-glucosamine(anhydrous)N-Acetylmuramyl-tripeptide in the cytosol. N-Acetyl-D-glucosamine(anhydrous)N-Acetylmuramyl-tetrapeptide L,D-carboxypeptidase, encoded by WP_083194687.1.
- N-Acetyl-D-glucosamine(anhydrous)N-Acetylmuramyl-tripeptide + H2O => L-alanine-D-glutamate-meso-2,6-diaminoheptanedioate + N-Acetyl-D-glucosamine(anhydrous)N-Acetylmuramic acid in the cytosol. N-Acetyl-D-glucosamine(anhydrous)N-Acetylmuramyl-tripeptide amidase, encoded by WP_068827063.1.
- N-Acetyl-D-glucosamine(anhydrous)N-Acetylmuramyl-tetrapeptide + H2O => N-Acetyl-D-glucosamine + 1,6-anhydrous-N-Acetylmuramyl-tetrapeptide in the cytosol. N-Acetyl-D-glucosamine(anhydrous)N-Acetylmuramyl-tetrapeptide beta -1,4-N-acetylglucosaminidase, no gene assigned.
- 1,6-anhydrous-N-Acetylmuramyl-tetrapeptide + H2O => L-alanine-D-glutamate-meso-2,6-diaminoheptanedioate-D-alanine + 1,6-anhydrous-N-Acetylmuramate in the cytosol. Anhydrous-N-Acetylmuramyl-tetrapeptide amidase, encoded by WP_068827063.1.
- 1,6-anhydrous-N-Acetylmuramyl-tetrapeptide + H2O => D-Alanine + 1,6-anhydrous-N-Acetylmuramyl-tripeptide in the cytosol. Anhydrous-N-Acetylmuramyl-tetrapeptide L,D-carboxypeptidase, encoded by WP_083194687.1.
- 1,6-anhydrous-N-Acetylmuramyl-tripeptide + H2O => L-alanine-D-glutamate-meso-2,6-diaminoheptanedioate + 1,6-anhydrous-N-Acetylmuramate in the cytosol. Anhydrous-N-Acetylmuramyl-tripeptide amidase, encoded by WP_068827063.1.
- H2O + Two disacharide linked murein units, tetrapeptide corsslinked tetrapeptide (A2pm->D-ala) (middle of chain) => Two linked disacharide tetrapeptide murein units (uncrosslinked, middle of chain) in the periplasm. Murein D,D-endopeptidase (murein4px4p) (periplasm), no gene assigned.
- Two linked disacharide tetrapeptide murein units (uncrosslinked, middle of chain) => 2 N-Acetyl-D-glucosamine(anhydrous)N-Acetylmuramyl-tetrapeptide in the periplasm. Murein lytic transglycosylase (murein4p4p) (periplasm), encoded by WP_083194677.1.
- H2O + Two disacharide linked murein units, tripeptide crosslinked tripeptide (A2pm->A2pm) (middle of chain) => Two linked disacharide tripeptide murein units (uncrosslinked, middle of chain) in the periplasm. Murein L,D-endopeptidase (murein3px3p) (periplasm), encoded by WP_068824240.1 or WP_068824689.1 or WP_068826791.1 or WP_068826916.1 or WP_083194696.1.
- Two linked disacharide tripeptide murein units (uncrosslinked, middle of chain) => 2 N-Acetyl-D-glucosamine(anhydrous)N-Acetylmuramyl-tripeptide in the periplasm. Murein lytic transglycosylase (murein3p3p) (periplasm), encoded by WP_083194677.1.
- N-Acetyl-D-glucosamine(anhydrous)N-Acetylmuramyl-tripeptide + H2O => L-alanine-D-glutamate-meso-2,6-diaminoheptanedioate + N-Acetyl-D-glucosamine(anhydrous)N-Acetylmuramic acid in the periplasm. N-Acetyl-D-glucosamine(anhydrous)N-Acetylmuramyl-tripeptide amidase (periplasm), encoded by WP_068827063.1.
- ATP [cytosol] + H2O [cytosol] + L-alanine-D-glutamate-meso-2,6-diaminoheptanedioate [periplasm] => L-alanine-D-glutamate-meso-2,6-diaminoheptanedioate [cytosol] + ADP [cytosol] + H+ [cytosol] + Phosphate [cytosol]. Tripeptide (LalaDgluMdap) transport via ABC system (periplasm), no gene assigned.
- H2O + Two disacharide linked murein units, pentapeptide corsslinked tripeptide (A2pm->A2pm) (middle of chain) => Two linked disacharide pentapeptide and tripeptide murein units (uncrosslinked, middle of chain) in the periplasm. Murein L,D-endopeptidase (murein5px3p) (periplasm), encoded by WP_068824240.1 or WP_068824689.1 or WP_068826791.1 or WP_068826916.1 or WP_083194696.1.
- Two linked disacharide tetrapeptide and tripeptide murein units (uncrosslinked, middle of chain) => N-Acetyl-D-glucosamine(anhydrous)N-Acetylmuramyl-tripeptide + N-Acetyl-D-glucosamine(anhydrous)N-Acetylmuramyl-tetrapeptide in the periplasm. Murein lytic transglycosylase (murein4p3p) (periplasm), encoded by WP_083194677.1.